Organism: Solanum lycopersicum
Source: MapMan bin assignment (MapMan store resource 539)

Genes assigned to this bin (1):
- Solyc07g015930

MapMan bin: Chromatin organisation > post-translational histone modification > histone acetylation > HD1-type histone deacetylase family > class-I histone deacetylase activities > HHP1-HDA6 histone deacetylation complex > component MBD2
Identifier: 12.3.2.3.1.3.4
Parent bin: Chromatin organisation > post-translational histone modification > histone acetylation > HD1-type histone deacetylase family > class-I histone deacetylase activities > HHP1-HDA6 histone deacetylation complex
